A KEGG organism pathway
Organism: Phoenix dactylifera (date palm) (Eukaryotes > Plants > Monocots > Palm family)
Projected from a reference pathway through KEGG orthologs, so not all of it need apply to this organism.

Reactions
L-Cysteate => Taurine. L-Cysteate <=> Taurine + CO2 (R01682, EC 4.1.1.15). Catalysed by glutamate decarboxylase: 103713089, 103706772, 103708620.
Taurine => 5-L-Glutamyl-taurine. (5-L-Glutamyl)-peptide + Taurine <=> Peptide + 5-L-Glutamyl-taurine (R01687, EC 2.3.2.2). Catalysed by gamma-glutamyltranspeptidase / glutathione hydrolase / leukotriene-C4 hydrolase: 103703439, GGT1 (103715262).
3-Sulfino-L-alanine => Hypotaurine. 3-Sulfino-L-alanine <=> Hypotaurine + CO2 (R02466, EC 4.1.1.15). Catalysed by glutamate decarboxylase: 103713089, 103706772, 103708620.
Hypotaurine => Taurine. Hypotaurine + NADPH + H+ + Oxygen <=> Taurine + NADP+ + H2O (R12959, EC 1.8.1.-). Catalysed by dimethylaniline monooxygenase (N-oxide forming) / hypotaurine monooxygenase: 103701162, FMO1 (103714857), 103701088.

The pathway described above: Taurine and hypotaurine metabolism - Phoenix dactylifera (date palm)
KEGG pathway pda00430
Class: Metabolism > Metabolism of other amino acids
